Organism: Pustulibacterium marinum. Proteins placed by automatic annotation (unreviewed entries).

Member: dTDP-4-dehydrorhamnose 3,5-epimerase (EC 5.1.3.13). Genes: SAMN05216480_101123 (A0A1I7ETM5)
  dTDP-4-dehydro-6-deoxy-alpha-D-glucose = dTDP-4-dehydro-beta-L-rhamnose [RHEA:16969]
Member: dTDP-4-dehydrorhamnose reductase (EC 1.1.1.133). Genes: SAMN05216480_101125 (A0A1I7ETQ8), SAMN05216480_10386 (A0A1I7G2A1)
  dTDP-beta-L-rhamnose + NADP(+) = dTDP-4-dehydro-beta-L-rhamnose + NADPH + H(+) [RHEA:21796]

Pathway: dTDP-L-rhamnose biosynthesis (carbohydrate biosynthesis) in Pustulibacterium marinum.
